# Protein biosynthesis > mRNA quality control > NMD Nonsense-Mediated Decay > effector protein (UPF1)

Organism: Acer truncatum
Source: MapMan bin assignment (PLAZA 5.0)

Genes assigned to this bin (1):
- Atru.chr6.1792

Identifier: 17.3.2.3
Parent bin: Protein biosynthesis > mRNA quality control > NMD Nonsense-Mediated Decay
